Cell wall organisation > cutin and suberin > cuticular lipid formation > monoacylglyceryl ester monomer biosynthesis > cutin sn-glycerol-3-phosphate acyltransferase
Triticum aestivum, MapMan bin assignment (PLAZA 5.0)

Identifier: 21.9.1.5.1
Parent bin: Cell wall organisation > cutin and suberin > cuticular lipid formation > monoacylglyceryl ester monomer biosynthesis

Genes assigned to this bin (3):
- LOC123062634 (glycerol-3-phosphate 2-O-acyltransferase 6)
- LOC123071453 (glycerol-3-phosphate 2-O-acyltransferase 6)
- LOC123170379 (glycerol-3-phosphate 2-O-acyltransferase 6-like)
